A KEGG organism pathway
Organism: Nocardioides coralli (Prokaryotes > Bacteria > Actinomycetota > Nocardioides)
Genes are placed on KEGG's reference pathway by orthology. The organism may not use every step.

Reactions:
* Nitrite => Ammonia. Ammonia + 3 NAD+ + 2 H2O <=> Nitrite + 3 NADH + 3 H+ (R00787, EC 1.7.1.15). Catalysed by nitrite reductase (NADH) small subunit: nirD (K6T13_14910).
* Carbamoyl phosphate => Carbamate. ATP + Carbamate <=> ADP + Carbamoyl phosphate (R01395, EC 2.7.2.2). Catalysed by carbamate kinase: K6T13_05235.
* Ammonia => L-Glutamine. ATP + L-Glutamate + Ammonia <=> ADP + Orthophosphate + L-Glutamine (R00253, EC 6.3.1.2). Catalysed by glutamine synthetase: K6T13_06785, glnA (K6T13_06860), K6T13_12600.
* L-Glutamate <=> Ammonia. L-Glutamate + NAD+ + H2O <=> 2-Oxoglutarate + Ammonia + NADH + H+ (R00243, EC 1.4.1.2). Catalysed by glutamate dehydrogenase: K6T13_13360.
* L-Glutamate <=> Ammonia. L-Glutamate + NADP+ + H2O <=> 2-Oxoglutarate + Ammonia + NADPH + H+ (R00248, EC 1.4.1.13). Catalysed by glutamate synthase (NADPH) large chain: gltB (K6T13_10435); glutamate synthase (NADPH) small chain: K6T13_10430.
* L-Glutamine => L-Glutamate. 2 L-Glutamate + NADP+ <=> L-Glutamine + 2-Oxoglutarate + NADPH + H+ (R00114, EC 1.4.1.13). Catalysed by glutamate synthase (NADPH) large chain: gltB; glutamate synthase (NADPH) small chain: K6T13_10430.
* CO2 => HCO3-. HCO3- + H+ <=> CO2 + H2O (R10092, EC 4.2.1.1). Catalysed by carbonic anhydrase: K6T13_10140.

Compounds on the reference map, across all species:
Oxygen; CO2; Ammonia; L-Glutamate; Formate; L-Glutamine; Nitrite; Carbamoyl phosphate; Hydroxylamine; Nitrate; HCO3-; Formamide; Nitric oxide; Nitrogen; Nitrile; Nitrous oxide; Cyanate; Carbamate; Hydrazine; Nitroalkane

This pathway is Nitrogen metabolism - Nocardioides coralli.
KEGG pathway ncq00910
Class: Metabolism > Energy metabolism

The biological process of the nitrogen cycle is a complex interplay among different microorganisms catalyzing different reactions, where nitrogen is found in various oxidation states ranging from +5 in nitrate to -3 in ammonia. The core nitrogen cycle involves four reduction pathways and two oxidation pathways. Nitrogen fixation is the process of reducing atmospheric molecular nitrogen to ammonia, a biologically useful reduced form incorporated into amino acids and other vital compounds. The ability of fixing atmospheric nitrogen by the nitrogenase enzyme complex is present in restricted prokaryotes (diazotrophs). The other reduction pathways are assimilatory nitrate reduction and dissimilatory nitrate reduction both for conversion to ammonia, and denitrification. Denitrification is a respiration in which nitrate or nitrite is reduced as a terminal electron acceptor under low oxygen or anoxic conditions, producing gaseous nitrogen compounds (N2, NO and N2O) to the atmosphere. The two oxidation pathways are nitrification and anaerobic ammonium oxidation (anammox). Nitrification is the oxidation of ammonia (NH3) with oxygen into nitrite followed by the oxidation of nitrite into nitrate. The first step is performed by ammonia-oxidizing microorganisms (e.g., Nitrosomonas and Nitrosococcus) and the second step by nitrite-oxidizing microorganisms (e.g., Nitrobacter). Anammox is a biochemical process of oxidizing ammonium (NH4+) into dinitrogen gas (N2) using nitrite as an electron acceptor. It occurs in the anammoxosome, a membrane bound compartment inside the cytoplasm, of anammox bacteria (e.g., Planctomycetes).

Related pathways:
* Arginine biosynthesis; Alanine, aspartate and glutamate metabolism; Cyanoamino acid metabolism; Glyoxylate and dicarboxylate metabolism; Methane metabolism; Other carbon fixation pathways
